Coenzyme F0 biosynthesis in Amycolatopsis alkalitolerans

Class: Cofactor biosynthesis. Proteins placed by automatic annotation (unreviewed entries).

Member: 5-amino-6-(D-ribitylamino)uracil--L-tyrosine 4-hydroxyphenyl transferase (EC 2.5.1.147); 7,8-didemethyl-8-hydroxy-5-deazariboflavin synthase (EC 4.3.1.32). Genes: FG385_17750 (A0A5C4M1L4)
  5-amino-6-(D-ribitylamino)uracil + L-tyrosine + S-adenosyl-L-methionine = 5-amino-5-(4-hydroxybenzyl)-6-(D-ribitylimino)-5,6-dihydrouracil + 2-iminoacetate + 5'-deoxyadenosine + L-methionine + H(+) [RHEA:55200]
  5-amino-5-(4-hydroxybenzyl)-6-(D-ribitylimino)-5,6-dihydrouracil + S-adenosyl-L-methionine = 7,8-didemethyl-8-hydroxy-5-deazariboflavin + 5'-deoxyadenosine + L-methionine + NH4(+) + H(+) [RHEA:55204]
